Organism: Acer truncatum
Source: MapMan bin assignment (PLAZA 5.0)

Genes assigned to this bin (2):
- Atru.chr3.408
- Atru.chr3.409

MapMan bin: Lipid metabolism > lipid degradation > phospholipase activities > phospholipase A2 activities > phospholipase A2 (pPLA2-II)
Identifier: 5.7.2.2.3
Parent bin: Lipid metabolism > lipid degradation > phospholipase activities > phospholipase A2 activities
